# Methane metabolism - Moraxella nasicaprae
KEGG pathway mnc00680
Organism: Moraxella nasicaprae (Prokaryotes > Bacteria > other Gammaproteobacteria > Moraxella)
Derived from the reference map by orthology, which does not show that the pathway is active here.
Class: Metabolism > Energy metabolism

Methane is metabolized principally by methanotrophs and methanogens in the global carbon cycle. Methanotrophs consume methane as the only source of carbon, while methanogens produce methane as a metabolic byproduct. Methylotrophs, which are microorganisms that can obtain energy for growth by oxidizing one-carbon compounds, such as methanol and methane, are situated between methanotrophs and methanogens. Methanogens can obtain energy for growth by converting a limited number of substrates to methane under anaerobic conditions. Three types of methanogenic pathways are known: CO2 to methane, methanol to methane, and acetate to methane. Methanogens use 2-mercaptoethanesulfonate (CoM; coenzyme M) as the terminal methyl carrier in methanogenesis and have four enzymes for CoM biosynthesis. Coenzyme B-Coenzyme M heterodisulfide reductase (Hdr), requiring for the final reaction steps of methanogenic pathway, is divided into two types: cytoplasmic HdrABC in most methanogens and membrane-bound HdrED in Methanosarcina species. In methanotrophs and methyltrophs methane is oxidized to form formaldehyde, which is at the diverging point for further oxidation to CO2 for energy source and assimilation for biosynthesis. There are three pathways that convert formaldehyde to C2 or C3 compounds: serine pathway, ribulose monophosphate pathway, and xylulose monophosphate pathway. The first two pathways are found in prokaryotes and the third is found in yeast. As a special case of methylotrophs, various amines can be used as carbon sources in trimethylamine metabolism.

Serine biosynthesis, glycerate-3P => serine (module M00020, complete in this genome):
Step 1: 3-Phospho-D-glycerate => 3-Phosphonooxypyruvate. 3-Phospho-D-glycerate + NAD+ <=> 3-Phosphonooxypyruvate + NADH + H+ (R01513, EC 1.1.1.95). Catalysed by D-3-phosphoglycerate dehydrogenase / 2-oxoglutarate reductase: serA (LU297_06345).
Step 2: 3-Phosphonooxypyruvate => O-Phospho-L-serine. O-Phospho-L-serine + 2-Oxoglutarate <=> 3-Phosphonooxypyruvate + L-Glutamate (R04173, EC 2.6.1.52). Catalysed by phosphoserine aminotransferase: serC (LU297_00155).
Step 3: O-Phospho-L-serine => L-Serine. O-Phospho-L-serine + H2O <=> L-Serine + Orthophosphate (R00582, EC 3.1.3.3). Catalysed by phosphoserine phosphatase: serB (LU297_03080).

Formaldehyde assimilation, xylulose monophosphate pathway (module M00344, partly present):
Step 1: Formaldehyde => Glycerone. Reaction R01440. No gene is listed for this step.
Step 2: Glycerone => Glycerone phosphate. Reaction R01011. No gene is listed for this step.
Step 3: Glycerone phosphate <=> D-Fructose 1,6-bisphosphate. D-Fructose 1,6-bisphosphate <=> Glycerone phosphate + D-Glyceraldehyde 3-phosphate (R01068, EC 4.1.2.13). Catalysed by fructose-bisphosphate aldolase, class II: fba (LU297_09605).
Step 4: D-Fructose 1,6-bisphosphate => D-Fructose 6-phosphate. D-Fructose 1,6-bisphosphate + H2O <=> D-Fructose 6-phosphate + Orthophosphate (R00762, EC 3.1.3.11). Catalysed by fructose-1,6-bisphosphatase I: LU297_06475.

Further reactions:
  Glycine => L-Serine. 5,10-Methylenetetrahydrofolate + Glycine + H2O <=> Tetrahydrofolate + L-Serine (R00945, EC 2.1.2.1). Catalysed by glycine hydroxymethyltransferase: LU297_06390.
  Hydroxypyruvate => D-Glycerate. D-Glycerate + NAD+ <=> Hydroxypyruvate + NADH + H+ (R01388, EC 1.1.1.29). Catalysed by glycerate dehydrogenase: LU297_06515.
  2-Phospho-D-glycerate <=> Phosphoenolpyruvate. 2-Phospho-D-glycerate <=> Phosphoenolpyruvate + H2O (R00658, EC 4.2.1.11). Catalysed by enolase 1/2/3: eno (LU297_02505).
  Oxaloacetate => (S)-Malate. (S)-Malate + NAD+ <=> Oxaloacetate + NADH + H+ (R00342, EC 1.1.1.37). Catalysed by malate dehydrogenase: LU297_07610.
  Acetate <=> Acetyl phosphate. ATP + Acetate <=> ADP + Acetyl phosphate (R00315, EC 2.7.2.1). Catalysed by acetate kinase: LU297_03155.
  (2R)-3-Sulfolactate => 3-Sulfopyruvate. (2R)-3-Sulfolactate + NAD+ <=> 3-Sulfopyruvate + NADH + H+ (R07136, EC 1.1.1.37). Catalysed by malate dehydrogenase: LU297_07610.
  L-Serine => 5,10-Methylenetetrahydromethanopterin. L-Serine + 5,6,7,8-Tetrahydromethanopterin <=> 5,10-Methylenetetrahydromethanopterin + Glycine + H2O (R09099, EC 2.1.2.1). Catalysed by glycine hydroxymethyltransferase: LU297_06390.
  2-Phospho-D-glycerate <=> 3-Phospho-D-glycerate (R01518, EC 5.4.2.11, 5.4.2.12). Catalysed by 2,3-bisphosphoglycerate-dependent phosphoglycerate mutase: LU297_08595; 2,3-bisphosphoglycerate-independent phosphoglycerate mutase: gpmI (LU297_00720).
  Pyruvate => Phosphoenolpyruvate. ATP + Pyruvate + H2O <=> AMP + Phosphoenolpyruvate + Orthophosphate (R00199, EC 2.7.9.2). Catalysed by pyruvate, water dikinase: ppsA (LU297_09010).
  S-(Hydroxymethyl)glutathione => S-Formylglutathione. S-(Hydroxymethyl)glutathione + NAD+ <=> S-Formylglutathione + NADH + H+ (R06983, EC 1.1.1.284). Catalysed by S-(hydroxymethyl)glutathione dehydrogenase / alcohol dehydrogenase: LU297_07250.
  S-Formylglutathione => Formate. S-Formylglutathione + H2O <=> Formate + Glutathione (R00527, EC 3.1.2.12). Catalysed by S-formylglutathione hydrolase: fghA (LU297_07260).

Modules complete in this genome:
  Serine biosynthesis, glycerate-3P => serine (M00020)
